Organism: Lentilactobacillus sunkii DSM 19904. Proteins placed by automatic annotation (unreviewed entries).

Member: glucose-6-phosphate isomerase (EC 5.3.1.9). Genes: pgi (FD17_GL002214, A0A0R1KQY7)
  alpha-D-glucose 6-phosphate = beta-D-fructose 6-phosphate [RHEA:11816]
Member: triose-phosphate isomerase (EC 5.3.1.1). Genes: tpiA (FD17_GL000253, A0A0R1L2E8)
  D-glyceraldehyde 3-phosphate = dihydroxyacetone phosphate [RHEA:18585]

Pathway: gluconeogenesis (carbohydrate biosynthesis) in Lentilactobacillus sunkii DSM 19904.
